L-homocysteine biosynthesis in Microbulbifer aggregans

Class: Amino-acid biosynthesis. Proteins placed by automatic annotation (unreviewed entries).

Sub-pathway: L-homocysteine from S-adenosyl-L-homocysteine
Step 1 of 1: adenosylhomocysteinase (EC 3.13.2.1). Genes: ahcY_1 (AUP74_00605, A0A1C9W4K2), ahcY_2 (AUP74_02891, A0A1C9WAT6)
  S-adenosyl-L-homocysteine + H2O = L-homocysteine + adenosine [RHEA:21708]
